Lipoprotein biosynthesis (signal peptide cleavage) in Dyadobacter jejuensis

Class: Protein modification. Proteins placed by automatic annotation (unreviewed entries).

Other members. Genes: lspA (CLV98_10635, A0A316AIG4), lspA (CLV98_103404, A0A316ANG3)
